RNA biosynthesis > transcriptional regulation > transcription factor (bHLH)
Schrenkiella parvula, MapMan bin assignment (PLAZA 5.0)

Identifier: 15.5.30
Parent bin: RNA biosynthesis > transcriptional regulation

Genes assigned to this bin (167):
Sp1g01020, Sp1g01430, Sp1g02030, Sp1g04530, Sp1g04610, Sp1g04980, Sp1g07870, Sp1g08130, Sp1g08750, Sp1g09050, Sp1g09250, Sp1g09290, Sp1g11120, Sp1g11440, Sp1g16350, Sp1g19970, Sp1g21270, Sp1g21830, Sp1g22410, Sp1g22900, Sp1g23870, Sp1g23970, Sp1g25810, Sp1g26570, Sp1g26900,
Sp1g28280, Sp1g30180, Sp1g36660, Sp1g37790, Sp1g37890, Sp2g01010, Sp2g01630, Sp2g02900, Sp2g04920, Sp2g07960, Sp2g11500, Sp2g11570, Sp2g11630, Sp2g14970, Sp2g15870, Sp2g17480, Sp2g18920, Sp2g24120, Sp2g24500, Sp2g25790, Sp2g27410, Sp2g28160, Sp2g28430, Sp2g28730, Sp2g29570,
Sp2g29620, Sp3g04660, Sp3g05070, Sp3g05520, Sp3g06280, Sp3g15320, Sp3g17550, Sp3g17880, Sp3g18680, Sp3g19390, Sp3g19920, Sp3g20860, Sp3g21400, Sp3g21660, Sp3g21790, Sp3g21800, Sp3g27680, Sp3g27940, Sp3g29570, Sp3g30190, Sp3g31710, Sp3g32420, Sp3g33390, Sp3g33420, Sp4g01740,
Sp4g01750, Sp4g01760, Sp4g03250, Sp4g10970, Sp4g13700, Sp4g13710, Sp4g14190, Sp4g17100, Sp4g20590, Sp4g22550, Sp4g23440, Sp4g23560, Sp4g24450, Sp4g24470, Sp4g25000, Sp4g25140, Sp4g25190, Sp4g25270, Sp4g28550, Sp4g28840, Sp4g28970, Sp5g01280, Sp5g01400, Sp5g03920, Sp5g04010,
Sp5g04890, Sp5g05600, Sp5g05610, Sp5g05800, Sp5g11860, Sp5g14210, Sp5g14280, Sp5g21530, Sp5g23280, Sp5g23300, Sp5g23920, Sp5g24060, Sp5g24120, Sp5g25380, Sp5g26360, Sp5g27300, Sp5g29030, Sp5g29680, Sp6g00110, Sp6g00190, Sp6g00520, Sp6g02500, Sp6g03820, Sp6g07700, Sp6g13050,
Sp6g13070, Sp6g14000, Sp6g14030, Sp6g15390, Sp6g16640, Sp6g18670, Sp6g19460, Sp6g19690, Sp6g28910, Sp6g32860, Sp6g33650, Sp6g33870, Sp6g34830, Sp6g38600, Sp7g00630, Sp7g02200, Sp7g03050, Sp7g12010, Sp7g12480, Sp7g14680, Sp7g14960, Sp7g16240, Sp7g19420, Sp7g19430, Sp7g23420,
Sp7g23430, Sp7g26810, Sp7g27030, Sp7g27740, Sp7g28050, Sp7g28290, Sp7g28850, Sp7g31600, Sp7g32320, Sp7g33840, Sp7g34190, Sp7g35490, SpUn0002_0540, SpUn0010_0110, SpUn0036_0040, SpUN0398_0010, SpUn0744_0010
